Pathway: Purine metabolism - Arachis hypogaea (peanut)
KEGG pathway ahf00230
Organism: Arachis hypogaea (peanut) (Eukaryotes > Plants > Eudicots > Pea family)
The steps and any description are KEGG's general ones. This genome's genes are matched to them by orthology.
Class: Metabolism > Nucleotide metabolism

## De novo purine biosynthesis, PRPP + glutamine => IMP (module M00048, complete in this genome)
(1) 5-Phospho-alpha-D-ribose 1-diphosphate + L-Glutamine => 5-Phosphoribosylamine. 5-Phosphoribosylamine + Diphosphate + L-Glutamate <=> L-Glutamine + 5-Phospho-alpha-D-ribose 1-diphosphate + H2O (R01072, EC 2.4.2.14). Catalysed by amidophosphoribosyltransferase: 112736953, 112789128.
(2) 5-Phosphoribosylamine => 5'-Phosphoribosylglycinamide. ATP + 5-Phosphoribosylamine + Glycine <=> ADP + Orthophosphate + 5'-Phosphoribosylglycinamide (R04144, EC 6.3.4.13). Catalysed by phosphoribosylamine---glycine ligase: 112728782, 112758053.
(3) 5'-Phosphoribosylglycinamide => 5'-Phosphoribosyl-N-formylglycinamide. 10-Formyltetrahydrofolate + 5'-Phosphoribosylglycinamide <=> Tetrahydrofolate + 5'-Phosphoribosyl-N-formylglycinamide (R04325, EC 2.1.2.2). Catalysed by phosphoribosylglycinamide formyltransferase: 112696869, 112748954, 112754728, 112802501.
(4) 5'-Phosphoribosyl-N-formylglycinamide => 2-(Formamido)-N1-(5'-phosphoribosyl)acetamidine. ATP + 5'-Phosphoribosyl-N-formylglycinamide + L-Glutamine + H2O <=> ADP + Orthophosphate + 2-(Formamido)-N1-(5'-phosphoribosyl)acetamidine + L-Glutamate (R04463, EC 6.3.5.3). Catalysed by phosphoribosylformylglycinamidine synthase: 112707385, 112769106.
(5) 2-(Formamido)-N1-(5'-phosphoribosyl)acetamidine => Aminoimidazole ribotide. ATP + 2-(Formamido)-N1-(5'-phosphoribosyl)acetamidine <=> ADP + Orthophosphate + Aminoimidazole ribotide (R04208, EC 6.3.3.1). Catalysed by phosphoribosylformylglycinamidine cyclo-ligase: 112733069, 112791101.
(6) Aminoimidazole ribotide => 5-Carboxyamino-1-(5-phospho-D-ribosyl)imidazole. Reaction R07404. No gene is listed for this step.
(7) 5-Carboxyamino-1-(5-phospho-D-ribosyl)imidazole <=> 1-(5-Phospho-D-ribosyl)-5-amino-4-imidazolecarboxylate. Reaction R07405. No gene is listed for this step.
Alternative to steps 6-7: Aminoimidazole ribotide <=> 1-(5-Phospho-D-ribosyl)-5-amino-4-imidazolecarboxylate. 1-(5-Phospho-D-ribosyl)-5-amino-4-imidazolecarboxylate <=> Aminoimidazole ribotide + CO2 (R04209, EC 4.1.1.21). Catalysed by phosphoribosylaminoimidazole carboxylase: 112711008, 112776399.
(8) 1-(5-Phospho-D-ribosyl)-5-amino-4-imidazolecarboxylate <=> 1-(5'-Phosphoribosyl)-5-amino-4-(N-succinocarboxamide)-imidazole. ATP + 1-(5-Phospho-D-ribosyl)-5-amino-4-imidazolecarboxylate + L-Aspartate <=> ADP + Orthophosphate + 1-(5'-Phosphoribosyl)-5-amino-4-(N-succinocarboxamide)-imidazole (R04591, EC 6.3.2.6). Catalysed by phosphoribosylaminoimidazole-succinocarboxamide synthase: 112708339, 112716726, 112722905, 112762481, 112783784, 112792468.
(9) 1-(5'-Phosphoribosyl)-5-amino-4-(N-succinocarboxamide)-imidazole <=> 1-(5'-Phosphoribosyl)-5-amino-4-imidazolecarboxamide. 1-(5'-Phosphoribosyl)-5-amino-4-(N-succinocarboxamide)-imidazole <=> Fumarate + 1-(5'-Phosphoribosyl)-5-amino-4-imidazolecarboxamide (R04559, EC 4.3.2.2). Catalysed by adenylosuccinate lyase: 112702442, 112703027, 112764469, 112772417.
(10) 1-(5'-Phosphoribosyl)-5-amino-4-imidazolecarboxamide => 1-(5'-Phosphoribosyl)-5-formamido-4-imidazolecarboxamide. 10-Formyltetrahydrofolate + 1-(5'-Phosphoribosyl)-5-amino-4-imidazolecarboxamide <=> Tetrahydrofolate + 1-(5'-Phosphoribosyl)-5-formamido-4-imidazolecarboxamide (R04560, EC 2.1.2.3). Catalysed by phosphoribosylaminoimidazolecarboxamide formyltransferase / IMP cyclohydrolase: 112716949, 112783321.
(11) 1-(5'-Phosphoribosyl)-5-formamido-4-imidazolecarboxamide <=> IMP. IMP + H2O <=> 1-(5'-Phosphoribosyl)-5-formamido-4-imidazolecarboxamide (R01127, EC 3.5.4.10). Catalysed by phosphoribosylaminoimidazolecarboxamide formyltransferase / IMP cyclohydrolase: 112716949, 112783321.

## Guanine ribonucleotide biosynthesis, IMP => GDP,GTP (module M00050, complete in this genome)
(1) IMP => Xanthosine 5'-phosphate. IMP + NAD+ + H2O <=> Xanthosine 5'-phosphate + NADH + H+ (R01130, EC 1.1.1.205). Catalysed by IMP dehydrogenase: 112697504, 112728051, 112750920, 112755729, 112762823, 112762824.
(2) Xanthosine 5'-phosphate => GMP. ATP + Xanthosine 5'-phosphate + Ammonia <=> AMP + Diphosphate + GMP (R01230, EC 6.3.5.2). Catalysed by GMP synthase (glutamine-hydrolysing): 112732737, 112790888. Alternatively: ATP + Xanthosine 5'-phosphate + L-Glutamine + H2O <=> AMP + Diphosphate + GMP + L-Glutamate (R01231, EC 6.3.5.2). Catalysed by GMP synthase (glutamine-hydrolysing): 112732737, 112790888.
(3) GMP <=> GDP. ATP + GMP <=> ADP + GDP (R00332, EC 2.7.4.8). Catalysed by guanylate kinase: 112696046, 112741142, 112755700, 112795834.
(4) GDP <=> GTP. ATP + GDP <=> ADP + GTP (R00330, EC 2.7.4.6). Catalysed by nucleoside-diphosphate kinase: 112710223, 112722206, 112732439, 112742529, 112749722, 112749723, 112771712, 112776055, 112790791, 112801417, 112804562.

## Adenine ribonucleotide biosynthesis, IMP => ADP,ATP (module M00049, complete in this genome)
(1) IMP => N6-(1,2-Dicarboxyethyl)-AMP. GTP + IMP + L-Aspartate <=> GDP + Orthophosphate + N6-(1,2-Dicarboxyethyl)-AMP (R01135, EC 6.3.4.4). Catalysed by adenylosuccinate synthase: 112703644, 112743688, 112771055, 112797073.
(2) N6-(1,2-Dicarboxyethyl)-AMP => AMP. N6-(1,2-Dicarboxyethyl)-AMP <=> Fumarate + AMP (R01083, EC 4.3.2.2). Catalysed by adenylosuccinate lyase: 112702442, 112703027, 112764469, 112772417.
(3) AMP <=> ADP. ATP + AMP <=> 2 ADP (R00127, EC 2.7.4.3). Catalysed by adenylate kinase: 112696492, 112697220, 112708170, 112722222, 112727303, 112737418, 112737948, 112742410, 112755118, 112759071, 112772230, 112789491, 112790092, 112804995; adenylate kinase: 112702599, 112738531, 112764803.
(4) ADP <=> ATP. ATP + NDP <=> ADP + Nucleoside triphosphate (R00331, EC 2.7.4.6). Catalysed by nucleoside-diphosphate kinase: 112710223, 112722206, 112732439, 112742529, 112749722, 112749723, 112771712, 112776055, 112790791, 112801417, 112804562.

## Deoxyribonucleotide biosynthesis, ADP/GDP/CDP/UDP => dATP/dGTP/dCTP/dUTP (module M00053, complete in this genome)
(1) ADP => dADP. dADP + Thioredoxin disulfide + H2O <=> Thioredoxin + ADP (R02017, EC 1.17.4.1). Catalysed by ribonucleoside-diphosphate reductase subunit M1: 112733176, 112791190; ribonucleoside-diphosphate reductase subunit M2: 112697191, 112705375, 112722987, 112755086.
(2) dADP <=> dATP. ATP + dADP <=> ADP + dATP (R01137, EC 2.7.4.6). Catalysed by nucleoside-diphosphate kinase: 112710223, 112722206, 112732439, 112742529, 112749722, 112749723, 112771712, 112776055, 112790791, 112801417, 112804562.
(3) New starting compound: GDP => dGDP. dGDP + Thioredoxin disulfide + H2O <=> GDP + Thioredoxin (R02019, EC 1.17.4.1). Catalysed by ribonucleoside-diphosphate reductase subunit M1: 112733176, 112791190; ribonucleoside-diphosphate reductase subunit M2: 112697191, 112705375, 112722987, 112755086.
(4) dGDP <=> dGTP. ATP + dGDP <=> ADP + dGTP (R01857, EC 2.7.4.6). Catalysed by nucleoside-diphosphate kinase: 112710223, 112722206, 112732439, 112742529, 112749722, 112749723, 112771712, 112776055, 112790791, 112801417, 112804562.
(5) New starting compound: CDP => dCDP. dCDP + Thioredoxin disulfide + H2O <=> Thioredoxin + CDP (R02024, EC 1.17.4.1). Catalysed by ribonucleoside-diphosphate reductase subunit M1: 112733176, 112791190; ribonucleoside-diphosphate reductase subunit M2: 112697191, 112705375, 112722987, 112755086.
(6) dCDP => dCTP. ATP + dCDP <=> ADP + dCTP (R02326, EC 2.7.4.6). Catalysed by nucleoside-diphosphate kinase: 112710223, 112722206, 112732439, 112742529, 112749722, 112749723, 112771712, 112776055, 112790791, 112801417, 112804562.
(7) New starting compound: UDP => dUDP. dUDP + Thioredoxin disulfide + H2O <=> Thioredoxin + UDP (R02018, EC 1.17.4.1). Catalysed by ribonucleoside-diphosphate reductase subunit M1: 112733176, 112791190; ribonucleoside-diphosphate reductase subunit M2: 112697191, 112705375, 112722987, 112755086.
(8) dUDP => dUTP. ATP + dUDP <=> ADP + dUTP (R02331, EC 2.7.4.6). Catalysed by nucleoside-diphosphate kinase: 112710223, 112722206, 112732439, 112742529, 112749722, 112749723, 112771712, 112776055, 112790791, 112801417, 112804562.

## Adenine ribonucleotide degradation, AMP => Urate (module M00958, partly present)
(1) AMP => IMP. AMP + H2O <=> IMP + Ammonia (R00181, EC 3.5.4.6). Catalysed by AMP deaminase: 112728020, 112734001, 112743673, 112750465, 112791870, 112797058.
(2) IMP => Inosine. IMP + H2O <=> Inosine + Orthophosphate (R01126, EC 3.1.3.5). Catalysed by 5'/3'-nucleotidase: 112706537, 112749875, 112769021, 112801265.
(3) From the substrate of step 1: AMP => Adenosine. AMP + H2O <=> Adenosine + Orthophosphate (R00183, EC 3.1.3.5). Catalysed by 5'/3'-nucleotidase: 112706537, 112749875, 112769021, 112801265.
(4) Adenosine => Inosine. Adenosine + H2O <=> Inosine + Ammonia (R01560, EC 3.5.4.4). Catalysed by adenosine deaminase: 112702652, 112723264.
(5) Inosine <=> Hypoxanthine. Reaction R01863. No gene is listed for this step.
(6) Hypoxanthine => Xanthine. Hypoxanthine + NAD+ + H2O <=> Xanthine + NADH + H+ (R01768, EC 1.17.1.4). Catalysed by xanthine dehydrogenase/oxidase: 112706649, 112771662. Alternatively: Hypoxanthine + Oxygen + H2O <=> Xanthine + Hydrogen peroxide (R01769, EC 1.17.3.2). Catalysed by xanthine dehydrogenase/oxidase: 112706649, 112771662.
(7) Xanthine => Urate. Xanthine + NAD+ + H2O <=> Urate + NADH + H+ (R02103, EC 1.17.1.4). Catalysed by xanthine dehydrogenase/oxidase: 112706649, 112771662. Alternatively: Xanthine + H2O + Oxygen <=> Urate + Hydrogen peroxide (R02107, EC 1.17.3.2). Catalysed by xanthine dehydrogenase/oxidase: 112706649, 112771662.

## Purine degradation, xanthine => urea (module M00546, partly present)
(1) Xanthine => Urate. Reaction R02103 (112706649, 112771662), as in step 7 of module M00958. Alternatively: Reaction R02107 (112706649, 112771662), as in step 7 of module M00958.
(2) Urate => 5-Hydroxyisourate. Urate + Oxygen + H2O <=> 5-Hydroxyisourate + Hydrogen peroxide (R02106, EC 1.7.3.3). Catalysed by urate oxidase: 112727467, 112727863, 112744064, 112749077, 112783692, 112786132, 112790539.
(3) 5-Hydroxyisourate => 5-Hydroxy-2-oxo-4-ureido-2,5-dihydro-1H-imidazole-5-carboxylate. 5-Hydroxyisourate + H2O <=> 5-Hydroxy-2-oxo-4-ureido-2,5-dihydro-1H-imidazole-5-carboxylate (R06601, EC 3.5.2.17). Catalysed by 5-hydroxyisourate hydrolase / 2-oxo-4-hydroxy-4-carboxy-5-ureidoimidazoline decarboxylase: 112696682, 112705062, 112707446, 112708090, 112710281, 112711509, 112714737, 112714866, 112717587, 112717773, 112718414, 112721728, 112721845, 112728165, 112729765, 112730271, 112730313, 112730348, 112730444, 112733783, 112742149, 112742258, 112742670, 112742780, 112743971, 112748879, 112749132, 112750759, 112754492, 112757038, 112757468, 112757716, 112757916, 112762813, 112762848, 112763910, 112769010, 112769455, 112769808, 112770256, 112770373, 112771617, 112771633, 112771655, 112773279, 112775134, 112775748, 112776180, 112777104, 112778321, 112778700, 112779156, 112784516, 112785429, 112786340, 112786381, 112794643, 112794801, 112794945, 112795003, 112796607, 112800011, 112804268, 112805708, 112805992, 114925974; hydroxyisourate hydrolase: 112696889, 112728523, 112754748, 112755851, 112755882.
(4) 5-Hydroxy-2-oxo-4-ureido-2,5-dihydro-1H-imidazole-5-carboxylate => (S)-Allantoin. 5-Hydroxy-2-oxo-4-ureido-2,5-dihydro-1H-imidazole-5-carboxylate <=> (S)-Allantoin + CO2 (R06604, EC 4.1.1.97). Catalysed by 5-hydroxyisourate hydrolase / 2-oxo-4-hydroxy-4-carboxy-5-ureidoimidazoline decarboxylase: 112696682, 112705062, 112707446, 112708090, 112710281, 112711509, 112714737, 112714866, 112717587, 112717773, 112718414, 112721728, 112721845, 112728165, 112729765, 112730271, 112730313, 112730348, 112730444, 112733783, 112742149, 112742258, 112742670, 112742780, 112743971, 112748879, 112749132, 112750759, 112754492, 112757038, 112757468, 112757716, 112757916, 112762813, 112762848, 112763910, 112769010, 112769455, 112769808, 112770256, 112770373, 112771617, 112771633, 112771655, 112773279, 112775134, 112775748, 112776180, 112777104, 112778321, 112778700, 112779156, 112784516, 112785429, 112786340, 112786381, 112794643, 112794801, 112794945, 112795003, 112796607, 112800011, 112804268, 112805708, 112805992, 114925974.
(5) (S)-Allantoin <=> Allantoate. (S)-Allantoin + H2O <=> Allantoate (R02425, EC 3.5.2.5). Catalysed by allantoinase: 112714600, 112784002.
(6) Allantoate <=> Urea. Reaction R02422. No gene is listed for this step.

## Further reactions
GMP => Guanosine. GMP + H2O <=> Guanosine + Orthophosphate (R01227, EC 3.1.3.5). Catalysed by 5'/3'-nucleotidase: 112706537, 112749875, 112769021, 112801265.
D-Ribose 5-phosphate => 5-Phospho-alpha-D-ribose 1-diphosphate. ATP + D-Ribose 5-phosphate <=> AMP + 5-Phospho-alpha-D-ribose 1-diphosphate (R01049, EC 2.7.6.1). Catalysed by ribose-phosphate pyrophosphokinase: 112730932, 112747976, 112776535, 112800414.
1-(5'-Phosphoribosyl)-5-amino-4-imidazolecarboxamide <=> 5-Amino-4-imidazolecarboxyamide. 1-(5'-Phosphoribosyl)-5-amino-4-imidazolecarboxamide + Diphosphate <=> 5-Amino-4-imidazolecarboxyamide + 5-Phospho-alpha-D-ribose 1-diphosphate (R04378, EC 2.4.2.7). Catalysed by adenine phosphoribosyltransferase: 112698305, 112703069, 112706441, 112707917, 112749604, 112754185, 112765098, 112766369, 112766408, 112772517, 112777951, 112799686.
Hypoxanthine => IMP. IMP + Diphosphate <=> Hypoxanthine + 5-Phospho-alpha-D-ribose 1-diphosphate (R01132, EC 2.4.2.8). Catalysed by hypoxanthine phosphoribosyltransferase: 112712487, 112779597.
dAMP <=> dADP. ATP + dAMP <=> ADP + dADP (R01547, EC 2.7.4.3). Catalysed by adenylate kinase: 112696492, 112697220, 112708170, 112722222, 112727303, 112737418, 112737948, 112742410, 112755118, 112759071, 112772230, 112789491, 112790092, 112804995; adenylate kinase: 112702599, 112738531, 112764803.
dAMP <=> Deoxyadenosine. dAMP + H2O <=> Deoxyadenosine + Orthophosphate (R02088, EC 3.1.3.5, 3.1.3.89). Catalysed by 5'/3'-nucleotidase: 112706537, 112749875, 112769021, 112801265; 5'-deoxynucleotidase: 112699302, 112723484, 112750494, 112802717.
Deoxyadenosine => Deoxyinosine. Deoxyadenosine + H2O <=> Deoxyinosine + Ammonia (R02556, EC 3.5.4.4). Catalysed by adenosine deaminase: 112702652, 112723264.
Adenine => 8-Hydroxyadenine. Adenine + NAD+ + H2O <=> 8-Hydroxyadenine + NADH + H+ (R12987, EC 1.17.1.4). Catalysed by xanthine dehydrogenase/oxidase: 112706649, 112771662.
8-Hydroxyadenine => 2,8-Dihydroxyadenine. 8-Hydroxyadenine + NAD+ + H2O <=> 2,8-Dihydroxyadenine + NADH + H+ (R12988, EC 1.17.1.4). Catalysed by xanthine dehydrogenase/oxidase: 112706649, 112771662.
8-Hydroxyadenine => 2,8-Dihydroxyadenine. 8-Hydroxyadenine + H2O + Oxygen <=> 2,8-Dihydroxyadenine + Hydrogen peroxide (R12990, EC 1.17.3.2). Catalysed by xanthine dehydrogenase/oxidase: 112706649, 112771662.
Adenine => 8-Hydroxyadenine. Adenine + H2O + Oxygen <=> 8-Hydroxyadenine + Hydrogen peroxide (R12989, EC 1.17.3.2). Catalysed by xanthine dehydrogenase/oxidase: 112706649, 112771662.
AMP <=> Adenine. AMP + Diphosphate <=> Adenine + 5-Phospho-alpha-D-ribose 1-diphosphate (R00190, EC 2.4.2.7). Catalysed by adenine phosphoribosyltransferase: 112698305, 112703069, 112706441, 112707917, 112749604, 112754185, 112765098, 112766369, 112766408, 112772517, 112777951, 112799686.
Adenosine <=> AMP. ATP + Adenosine <=> ADP + AMP (R00185, EC 2.7.1.20). Catalysed by adenosine kinase: 112728962, 112754060, 112760430.
Xanthine => Xanthosine 5'-phosphate. Xanthosine 5'-phosphate + Diphosphate <=> Xanthine + 5-Phospho-alpha-D-ribose 1-diphosphate (R02142, EC 2.4.2.8). Catalysed by hypoxanthine phosphoribosyltransferase: 112712487, 112779597.
Xanthosine 5'-phosphate => Xanthosine. Xanthosine 5'-phosphate + H2O <=> Xanthosine + Orthophosphate (R02719, EC 3.1.3.5). Catalysed by 5'/3'-nucleotidase: 112706537, 112749875, 112769021, 112801265.
Allantoate => (S)-Ureidoglycine. Allantoate + H2O <=> (S)-Ureidoglycine + Ammonia + CO2 (R02423, EC 3.5.3.9). Catalysed by allantoate deiminase: 112741807, 112796493.
(S)-Ureidoglycine => (S)-Ureidoglycolate. (S)-Ureidoglycine + H2O <=> (S)-Ureidoglycolate + Ammonia (R05554, EC 3.5.3.26). Catalysed by (S)-ureidoglycine aminohydrolase: 112720740, 112801890.
(S)-Ureidoglycolate <=> Ammonia + CO2 + Glyoxylate. (S)-Ureidoglycolate + H2O <=> Glyoxylate + 2 Ammonia + CO2 (R00469, EC 3.5.1.116). Catalysed by ureidoglycolate amidohydrolase: 112711255, 112776056.
Urea => HCO3- + Ammonia. Urea + 2 H2O <=> HCO3- + 2 Ammonia (R13420, EC 3.5.1.5). Catalysed by urease: 112715039, 112783261.
ADP => AMP. ADP + H2O <=> AMP + Orthophosphate (R00122, EC 3.6.1.5). Catalysed by apyrase: 112750372, 112801619; apyrase: 112697026, 112697027, 112716873, 112754913, 112754914, 112754915, 112784188.
P1,P4-Bis(5'-adenosyl)tetraphosphate => ATP. P1,P4-Bis(5'-adenosyl)tetraphosphate + H2O <=> ATP + AMP (R00184, EC 3.6.1.17). Catalysed by bis(5'-nucleosidyl)-tetraphosphatase: 112740369, 112741650, 112796330, 112796723.
ATP => ADP. ATP + H2O <=> ADP + Orthophosphate (R00086, EC 3.6.1.15, 3.6.1.5). Catalysed by apyrase: 112750372, 112801619; nucleoside-triphosphatase: 112747647, 112800256; apyrase: 112697026, 112697027, 112716873, 112754913, 112754914, 112754915, 112784188.
ATP => AMP. ATP + H2O <=> AMP + Diphosphate (R00087, EC 3.6.1.9). Catalysed by ectonucleotide pyrophosphatase/phosphodiesterase family member 1/3: 112732364, 112751348, 112790705, 112802013.
Guanine => GMP. GMP + Diphosphate <=> Guanine + 5-Phospho-alpha-D-ribose 1-diphosphate (R01229, EC 2.4.2.8). Catalysed by hypoxanthine phosphoribosyltransferase: 112712487, 112779597.
Guanosine => Xanthosine. Guanosine + H2O <=> Xanthosine + Ammonia (R02145, EC 3.5.4.15). Catalysed by guanosine deaminase: 112707174, 112710940, 112710942, 112722716, 112738412, 112776293, 112790634.
GDP => GMP. GDP + H2O <=> GMP + Orthophosphate (R00328, EC 3.6.1.5). Catalysed by apyrase: 112750372, 112801619; apyrase: 112697026, 112697027, 112716873, 112754913, 112754914, 112754915, 112784188.
dGTP => dGMP. dGTP + H2O <=> dGMP + Diphosphate (R01855, EC 3.6.1.-). Catalysed by XTP/dITP diphosphohydrolase: 112720210, 112790471.
dGMP <=> Deoxyguanosine. dGMP + H2O <=> Deoxyguanosine + Orthophosphate (R01968, EC 3.1.3.5, 3.1.3.89). Catalysed by 5'/3'-nucleotidase: 112706537, 112749875, 112769021, 112801265; 5'-deoxynucleotidase: 112699302, 112723484, 112750494, 112802717.
dGMP <=> dGDP. ATP + dGMP <=> ADP + dGDP (R02090, EC 2.7.4.8). Catalysed by guanylate kinase: 112696046, 112741142, 112755700, 112795834.
N6-Succino-2-amino-2'-deoxyadenylate => dZMP. N6-Succino-2-amino-2'-deoxyadenylate <=> dZMP + Fumarate (R12851, EC 4.3.2.2). Catalysed by adenylosuccinate lyase: 112702442, 112703027, 112764469, 112772417.
dZMP => dZDP. dZMP + ATP <=> dZDP + ADP (R12852, EC 2.7.4.8). Catalysed by guanylate kinase: 112696046, 112741142, 112755700, 112795834.
dZDP => dZTP. dZDP + ATP <=> dZTP + ADP (R12853, EC 2.7.4.6). Catalysed by nucleoside-diphosphate kinase: 112710223, 112722206, 112732439, 112742529, 112749722, 112749723, 112771712, 112776055, 112790791, 112801417, 112804562.
GTP => GDP. GTP + H2O <=> GDP + Orthophosphate (R00335, EC 3.6.1.5). Catalysed by apyrase: 112750372, 112801619; apyrase: 112697026, 112697027, 112716873, 112754913, 112754914, 112754915, 112784188.
GTP => GMP. GTP + H2O <=> GMP + Diphosphate (R00426, EC 3.6.1.9). Catalysed by ectonucleotide pyrophosphatase/phosphodiesterase family member 1/3: 112732364, 112751348, 112790705, 112802013.
GTP => Guanosine 3'-diphosphate 5'-triphosphate. ATP + GTP <=> AMP + Guanosine 3'-diphosphate 5'-triphosphate (R00429, EC 2.7.6.5). Catalysed by GTP pyrophosphokinase: 112695776, 112702984, 112710502, 112771499, 112776389.
GTP => 3',5'-Cyclic GMP. GTP <=> 3',5'-Cyclic GMP + Diphosphate (R00434, EC 4.6.1.2). Catalysed by leucine-rich repeat receptor-like protein kinase PEPR: 112772139; guanylate cyclase: 112733606, 112791565.
GTP => P1,P4-Bis(5'-guanosyl) tetraphosphate. P1,P4-Bis(5'-guanosyl) tetraphosphate + H2O <=> GTP + GMP (R01232, EC 3.6.1.17). Catalysed by bis(5'-nucleosidyl)-tetraphosphatase: 112740369, 112741650, 112796330, 112796723.
P1,P3-Bis(5'-adenosyl) triphosphate => ADP. P1,P3-Bis(5'-adenosyl) triphosphate + H2O <=> ADP + AMP (R00187, EC 3.6.1.29). Catalysed by bis(5'-adenosyl)-triphosphatase: 112719843, 112719845, 112794558, 112794577, 112794589.
ITP => IDP. ITP + H2O <=> IDP + Orthophosphate (R00719, EC 3.6.1.5). Catalysed by apyrase: 112750372, 112801619; apyrase: 112697026, 112697027, 112716873, 112754913, 112754914, 112754915, 112784188.
IDP <=> ITP. ATP + IDP <=> ADP + ITP (R00722, EC 2.7.4.6). Catalysed by nucleoside-diphosphate kinase: 112710223, 112722206, 112732439, 112742529, 112749722, 112749723, 112771712, 112776055, 112790791, 112801417, 112804562.
ITP => IMP. ITP + H2O <=> IMP + Diphosphate (R00720, EC 3.6.1.66). Catalysed by XTP/dITP diphosphohydrolase: 112720210, 112790471.
IDP => IMP. IDP + H2O <=> IMP + Orthophosphate (R00961, EC 3.6.1.5). Catalysed by apyrase: 112750372, 112801619; apyrase: 112697026, 112697027, 112716873, 112754913, 112754914, 112754915, 112784188.
ADP-ribose => D-Ribose 5-phosphate. ADP-ribose + H2O <=> AMP + D-Ribose 5-phosphate (R01054, EC 3.6.1.13, 3.6.1.53). Catalysed by manganese-dependent ADP-ribose/CDP-alcohol diphosphatase: 112722265, 112736302, 112790435, 112805522; ADP-ribose/FAD diphosphatase: 112696122, 112710398, 112754995, 112779666; ADP-ribose/NAD+ diphosphatase: 112706445, 112709661, 112720132, 112722807, 112741334, 112751965, 112766084, 112766292, 112766629, 112775638, 112791085, 112796044.
ADP-ribose => alpha-D-Ribose 1-phosphate. ADP-ribose + H2O <=> alpha-D-Ribose 1-phosphate + AMP (R01885, EC 3.6.1.21). Catalysed by ADP-sugar diphosphatase: 112703682, 112721361, 112721811, 112740421, 112748680, 112772472, 112776270, 112794890, 112794950, 112803296.
alpha-D-Ribose 1-phosphate <=> D-Ribose 5-phosphate (R01057, EC 5.4.2.2). Catalysed by phosphoglucomutase: 112711701, 112711703, 112750634, 112779774, 112802608.
P1,P4-Bis(5'-xanthosyl) tetraphosphate => XTP. P1,P4-Bis(5'-xanthosyl) tetraphosphate + H2O <=> XTP + Xanthosine 5'-phosphate (R02805, EC 3.6.1.17). Catalysed by bis(5'-nucleosidyl)-tetraphosphatase: 112740369, 112741650, 112796330, 112796723.
XTP => Xanthosine 5'-phosphate. XTP + H2O <=> Xanthosine 5'-phosphate + Diphosphate (R02720, EC 3.6.1.66). Catalysed by XTP/dITP diphosphohydrolase: 112720210, 112790471.
dIDP <=> dITP. ATP + dIDP <=> ADP + dITP (R03530, EC 2.7.4.6). Catalysed by nucleoside-diphosphate kinase: 112710223, 112722206, 112732439, 112742529, 112749722, 112749723, 112771712, 112776055, 112790791, 112801417, 112804562.
dITP => 2'-Deoxyinosine 5'-phosphate. dITP + H2O <=> 2'-Deoxyinosine 5'-phosphate + Diphosphate (R03531, EC 3.6.1.66). Catalysed by XTP/dITP diphosphohydrolase: 112720210, 112790471.
3'-AMP => Adenosine. 3'-AMP + H2O <=> Adenosine + Orthophosphate (R01562, EC 3.1.3.6). Catalysed by 5'/3'-nucleotidase: 112706537, 112749875, 112769021, 112801265.
Guanosine 3'-phosphate => Guanosine. Guanosine 3'-phosphate + H2O <=> Guanosine + Orthophosphate (R02148, EC 3.1.3.6). Catalysed by 5'/3'-nucleotidase: 112706537, 112749875, 112769021, 112801265.
Sulfate => Adenylyl sulfate. ATP + Sulfate <=> Diphosphate + Adenylyl sulfate (R00529, EC 2.7.7.4). Catalysed by 3'-phosphoadenosine 5'-phosphosulfate synthase: 112710882, 112711734, 112721032, 112744667, 112776774, 112797964.
Adenylyl sulfate => 3'-Phosphoadenylyl sulfate. ATP + Adenylyl sulfate <=> ADP + 3'-Phosphoadenylyl sulfate (R00509, EC 2.7.1.25). Catalysed by adenylylsulfate kinase: 112696994, 112720623, 112749938, 112754869, 112800425, 112801200; 3'-phosphoadenosine 5'-phosphosulfate synthase: 112710882, 112711734, 112721032, 112744667, 112776774, 112797964.

## Modules complete in this genome
De novo purine biosynthesis, PRPP + glutamine => IMP (M00048)
Adenine ribonucleotide biosynthesis, IMP => ADP,ATP (M00049)
Guanine ribonucleotide biosynthesis, IMP => GDP,GTP (M00050)
Deoxyribonucleotide biosynthesis, ADP/GDP/CDP/UDP => dATP/dGTP/dCTP/dUTP (M00053)
PRPP biosynthesis, ribose-5P => PRPP (M00005)
